# Multi-process regulation > circadian clock system > morning element regulation > activation factor (TCP20)

Organism: Sorghum bicolor
Source: MapMan bin assignment (PLAZA 5.0)

Genes assigned to this bin (1):
- LOC8059375 (transcription factor TCP20)

Identifier: 27.1.5.2
Parent bin: Multi-process regulation > circadian clock system > morning element regulation
